# Lsm5
Organism: Rattus norvegicus (translated from human by orthology)
Identifier: D3ZD76

Regulation collected from pathway and interaction resources:
- Signalling regulators without a cited paper, each activates Lsm5: Xrn1 [Wang]
- A0A0G2JSI8 regulates transcription of Lsm5 [HTRIdb; PMID 20610535]
- Binding partners, no direction known: A6IBA3 [HINT, HPRD, HuRI, IntAct, SPIKE, Wang; PMID 33961781, 11920408, 15231747, 32296183, 16189514]; A6IFZ1 [HINT, HPRD, HuRI, IntAct, Lit-BM-17; PMID 33961781, 34133714, 15231747, 22365833, 25416956, 32296183]; A6IW03 [HINT, HPRD, SPIKE, Wang; PMID 19628699, 33961781, 11920408, 16189514]; A6IYJ3 [HINT, HPRD, HuRI, IntAct, Lit-BM-17, SPIKE, Wang; PMID 26912367, 28781166, 30315277, 30975767, 33243851, 33961781, 34133714, 38658629, 38778104, 11920408, 15231747, 22365833, 25416956, 32296183, 16189514]; A6KA13 [SPIKE, Wang; PMID 16189514]; D4A2D8 [HINT, HPRD, HuRI, IntAct, Lit-BM-17, SPIKE; PMID 26912367, 28781166, 30315277, 30975767, 33243851, 33961781, 34133714, 38658629, 38778104, 11591653, 11920408, 15231747, 22365833, 25416956, 31515488, 32296183, 17145710]; Exosc5 [HPRD, SPIKE; PMID 15231747, 16189514]; Hnrnpd [HPRD, SPIKE; PMID 15231747, 17145710]; Lsm2 [HINT, HPRD, SPIKE, Wang; PMID 19628699, 33961781, 11920408, 16189514]; Smn1 [HPRD, SPIKE; PMID 10851237, 16189514]; Snrpe [HINT, HPRD, HuRI, IntAct, SPIKE; PMID 33961781, 34133714, 15231747, 32296183, 16189514]; Snrpel1 [HINT, HPRD, HuRI, IntAct, SPIKE; PMID 33961781, 34133714, 15231747, 32296183, 16189514]; Snrpepl2 [HINT, HPRD, HuRI, IntAct, SPIKE; PMID 33961781, 34133714, 15231747, 32296183, 16189514]